EMBL GEMs Paenibacillus massiliensis 2301065 DSM 16942: 4 hydroxyphenylacetate catabolism
Organism: Paenibacillus massiliensis 2301065 DSM 16942
3 reactions and 1 gene.
The model file names no subsystems; reactions are grouped by the subsystem or pathway that their identifiers have in BiGG, VMH, KEGG or MetaCyc, so a group may be only a fragment of its pathway.

reaction | equation | compartment | EC | gene rule | PMID
3 4 dihydroxyphenylacetate 2 3 dioxygenase | O2 + 3-4-Dihydroxyphenylacetate → H+ + 2-Hydroxy-5-carboxymethylmuconate-Semialdehyde | cytosol | 1.13.11.15 | - | -
4 carboxy 2 hydroxymuconate 6 semialdehyde dehydrogenase | H2O + NAD+ + 2-Hydroxy-5-carboxymethylmuconate-Semialdehyde → 2 H+ + NADH + 5-Carboxymethyl-2-hydroxymuconate | cytosol | 1.2.1.60 | - | -
5 carboxy 2 oxohept 3 enedioate decarboxylation | H+ + 5-Carboxy-2-oxohept-3-enedioate → CO2 + 2-Hydroxyhepta-2-4-dienedioate | cytosol | - | WP_018883296.1 | -